Protein lipoylation via endogenous pathway in Phyllobacterium bourgognense

Class: Protein modification. Proteins placed by automatic annotation (unreviewed entries).

Sub-pathway: protein N(6)-(lipoyl)lysine from octanoyl-[acyl-carrier-protein]
Step 1 of 2: lipoyl(octanoyl) transferase (EC 2.3.1.181). Genes: lipB (C7476_10579, A0A368YWG2)
  octanoyl-[ACP] + L-lysyl-[protein] = N(6)-octanoyl-L-lysyl-[protein] + holo-[ACP] + H(+) [RHEA:17665]
Step 2 of 2: lipoyl synthase (EC 2.8.1.8). Genes: lipA (C7476_105186, A0A368YU09)
  [[Fe-S] cluster scaffold protein carrying a second [4Fe-4S](2+) cluster] + N(6)-octanoyl-L-lysyl-[protein] + 2 oxidized [2Fe-2S]-[ferredoxin] + 2 S-adenosyl-L-methionine + 4 H(+) = [[Fe-S] cluster scaffold protein] + N(6)-[(R)-dihydrolipoyl]-L-lysyl-[protein] + 4 Fe(3+) + 2 hydrogen sulfide + 2 5'-deoxyadenosine + 2 L-methionine + 2 reduced [2Fe-2S]-[ferredoxin] [RHEA:16585]
